Nicotinate and nicotinamide metabolism - Streptomyces koelreuteriae
KEGG pathway skg00760
Organism: Streptomyces koelreuteriae (Prokaryotes > Bacteria > Actinomycetota > Streptomyces)
The steps and any description are KEGG's general ones. This genome's genes are matched to them by orthology.
Class: Metabolism > Metabolism of cofactors and vitamins

## NAD biosynthesis, aspartate => quinolinate => NAD (module M00115, complete in this genome)
Step 1: L-Aspartate => Iminoaspartate. L-Aspartate + Oxygen <=> Iminoaspartate + Hydrogen peroxide (R00481, EC 1.4.3.16). Catalysed by L-aspartate oxidase: KJK29_15810.
Step 2: Iminoaspartate => Quinolinate. Quinolinate + 2 H2O + Orthophosphate <=> Iminoaspartate + Glycerone phosphate (R04292, EC 2.5.1.72). Catalysed by quinolinate synthase: nadA (KJK29_28080).
Step 3: Quinolinate => Nicotinate D-ribonucleotide. Nicotinate D-ribonucleotide + Diphosphate + CO2 <=> Quinolinate + 5-Phospho-alpha-D-ribose 1-diphosphate (R03348, EC 2.4.2.19). Catalysed by nicotinate-nucleotide pyrophosphorylase (carboxylating): KJK29_15805.
Step 4: Nicotinate D-ribonucleotide <=> Deamino-NAD+. ATP + Nicotinate D-ribonucleotide <=> Diphosphate + Deamino-NAD+ (R03005, EC 2.7.7.18). Catalysed by nicotinate-nucleotide adenylyltransferase: nadD (KJK29_25515).
Step 5: Deamino-NAD+ => NAD+. ATP + Deamino-NAD+ + L-Glutamine + H2O <=> AMP + Diphosphate + NAD+ + L-Glutamate (R00257, EC 6.3.5.1). Catalysed by NAD+ synthase (glutamine-hydrolysing): KJK29_27590.

## Further reactions
Maleic acid <=> Fumarate (R01087, EC 5.2.1.1). Catalysed by maleate isomerase: KJK29_23890.
Succinate semialdehyde => Succinate. Succinate semialdehyde + NAD+ + H2O <=> Succinate + NADH + H+ (R00713, EC 1.2.1.16). Catalysed by succinate-semialdehyde dehydrogenase / glutarate-semialdehyde dehydrogenase: KJK29_13720, KJK29_33450, KJK29_36485, KJK29_37320.
Succinate semialdehyde => Succinate. Succinate semialdehyde + NADP+ + H2O <=> Succinate + NADPH + H+ (R00714, EC 1.2.1.16, 1.2.1.79). Catalysed by succinate-semialdehyde dehydrogenase / glutarate-semialdehyde dehydrogenase: KJK29_13720, KJK29_33450, KJK29_36485, KJK29_37320.
Nicotinate D-ribonucleotide <=> Nicotinate. Nicotinate D-ribonucleotide + Diphosphate + ADP + Orthophosphate <=> Nicotinate + 5-Phospho-alpha-D-ribose 1-diphosphate + ATP + H2O + H+ (R01724, EC 6.3.4.21). Catalysed by nicotinate phosphoribosyltransferase: KJK29_23460.
Nicotinate D-ribonucleotide => Nicotinate D-ribonucleoside. Nicotinate D-ribonucleotide + H2O <=> Nicotinate D-ribonucleoside + Orthophosphate (R03346, EC 3.1.3.5). Catalysed by 5'-nucleotidase: KJK29_20180, KJK29_34615; 5'-nucleotidase: KJK29_23780.
Nicotinate D-ribonucleoside <=> Nicotinate. Nicotinate D-ribonucleoside + Orthophosphate <=> Nicotinate + alpha-D-Ribose 1-phosphate + H+ (R02295, EC 2.4.2.1). Catalysed by purine-nucleoside phosphorylase: KJK29_12790.
Deamino-NAD+ => Nicotinate D-ribonucleotide. Deamino-NAD+ + H2O <=> AMP + Nicotinate D-ribonucleotide (R03004, EC 3.6.1.22). Catalysed by NAD+ diphosphatase: nudC (KJK29_11675).
Nicotinamide => Nicotinate. Nicotinamide + H2O <=> Nicotinate + Ammonia (R01268, EC 3.5.1.19). Catalysed by nicotinamidase/pyrazinamidase: KJK29_23455.
NAD+ => Nicotinamide D-ribonucleotide. NAD+ + H2O <=> AMP + Nicotinamide D-ribonucleotide (R00103, EC 3.6.1.22). Catalysed by NAD+ diphosphatase: nudC.
Nicotinamide D-ribonucleotide <=> NAD+. ATP + Nicotinamide D-ribonucleotide <=> Diphosphate + NAD+ (R00137, EC 2.7.7.18). Catalysed by nicotinate-nucleotide adenylyltransferase: nadD.
NAD+ => NADP+. ATP + NAD+ <=> ADP + NADP+ (R00104, EC 2.7.1.23). Catalysed by NAD+ kinase: KJK29_30345.
NAD+ => Nicotinamide. NAD+ + Histone N6-acetyl-L-lysine + H2O <=> Nicotinamide + Histone-L-lysine + O-Acetyl-ADP-ribose + H+ (R10633, EC 2.3.1.286). Catalysed by NAD-dependent protein deacetylase/lipoamidase: KJK29_05610.
NAD+ => Nicotinamide. NAD+ + Protein N6-acetyl-L-lysine + H2O <=> Nicotinamide + Protein lysine + O-Acetyl-ADP-ribose + H+ (R10634, EC 2.3.1.286). Catalysed by NAD-dependent protein deacetylase/lipoamidase: KJK29_05610.
NAD+ <=> NADP+. NADPH + NAD+ + H+ <=> NADP+ + NADH + H+ (R13176, EC 7.1.1.1). Catalysed by proton-translocating NAD(P)+ transhydrogenase subunit alpha: KJK29_06305; proton-translocating NAD(P)+ transhydrogenase subunit beta: pntB (KJK29_06300).
Nicotinamide D-ribonucleotide => Nicotinate D-ribonucleotide. Nicotinamide D-ribonucleotide + H2O <=> Nicotinate D-ribonucleotide + Ammonia (R02322, EC 3.5.1.42). Catalysed by nicotinamide-nucleotide amidase: KJK29_08175, KJK29_08935.
Nicotinamide D-ribonucleotide => Nicotinamide-beta-riboside. Nicotinamide D-ribonucleotide + H2O <=> Nicotinamide-beta-riboside + Orthophosphate (R02323, EC 3.1.3.5). Catalysed by 5'-nucleotidase: KJK29_20180, KJK29_34615; 5'-nucleotidase: KJK29_23780.
Nicotinamide-beta-riboside <=> Nicotinamide. Nicotinamide-beta-riboside + Orthophosphate <=> Nicotinamide + alpha-D-Ribose 1-phosphate (R02294, EC 2.4.2.1). Catalysed by purine-nucleoside phosphorylase: KJK29_12790.

## Modules complete in this genome
NAD biosynthesis, aspartate => quinolinate => NAD (M00115)
